Bipolaris sorokiniana CarveFungi after stoichiometry correction (JorgeAEP/JorgeEspejel_MasterThesis): Pyruvate metabolism
Organism: Bipolaris sorokiniana
9 reactions and 11 genes.
The model file names no subsystems; reactions are grouped by the subsystem or pathway that their identifiers have in BiGG, VMH, KEGG or MetaCyc, so a group may be only a fragment of its pathway.

reaction | equation | compartment | EC | gene rule | PMID
UF00236_C: (S)-malate:NAD+ oxidoreductase (decarboxylating) (1.1.1.38|1.1.1.39) | (S)-malate + NAD(1-) → CO2 + NADH(2-) + pyruvate | cytosol | 1.1.1.38, 1.1.1.39 | XP_007694782.1 | -
UF00246_C: (S)-Malate:NADP+ oxidoreductase(oxaloacetate-decarboxylating) (1.1.1.40) | (S)-malate + NADP(3-) → CO2 + NADPH(4-) + pyruvate | cytosol | 1.1.1.40, 1.1.1.38 | XP_007694782.1 | -
UF00283_CM: L-lactate dehydrogenase (cytochrome) (1.1.2.3) | 2 ferricytochrome c [mitochondrion] + (S)-lactate [cytosol] → 2 ferrocytochrome c [mitochondrion] + pyruvate [cytosol] | several | 1.1.2.3 | XP_007703194.1 or XP_007705180.1 or XP_007694273.1 or XP_007701944.1 | -
UF00284_CM: D-lactate dehydrogenase (cytochrome) (1.1.2.4) | 2 ferricytochrome c [mitochondrion] + (R)-lactate [cytosol] → 2 ferrocytochrome c [mitochondrion] + pyruvate [cytosol] | several | 1.1.2.4 | XP_007704733.1 or XP_007704766.1 | -
UF00336_C: (S)-lactate:oxygen 2-oxidoreductase (decarboxylating) (1.13.12.4) | (S)-lactate + dioxygen → acetate + CO2 + H2O | cytosol | 1.13.12.4 | XP_007701489.1 | -
UF01073_X: acetyl-CoA:glyoxylate C-acetyltransferase (thioester-hydrolysing. carboxymethyl-forming);L-Malate glyoxylate-lyase (CoA-acetylating) (2.3.3.9) | acetyl-CoA(4-) + glyoxylate + H2O → coenzyme A(4-) + H+ + (S)-malate | peroxisome | 2.3.3.9 | XP_007694148.1 | -
UF01337_C: NTP:pyruvate O2-phosphotransferase (2.7.1.40) | CDP(3-) + H+ + phosphonatoenolpyruvate → CTP(4-) + pyruvate | cytosol | 2.7.1.40 | XP_007698840.1 | -
UF01851_C: Acetyl phosphate phosphohydrolase (3.6.1.7) | acetyl phosphate(2-) + H2O → acetate + H+ + phosphate | cytosol | 3.6.1.7 | XP_007697788.1 | -
UF01949_C: oxaloacetate carboxy-lyase (pyruvate-forming) | H+ + oxaloacetate(2-) → CO2 + pyruvate | cytosol | 4.1.3.17, 4.1.1.3, 1.1.1.38, 1.1.1.40, 4.1.1.112 | XP_007694782.1 | -